# Arsg
Organism: Mus musculus (translated from human by orthology)
Identifier: Q3TYD4
Protein name: Arylsulfatase G

Regulation collected from pathway and interaction resources:
1. Signalling regulators without a cited paper, each activates Arsg: Sumf1 [Wang]
2. Foxp3 (Forkhead box protein P3) regulates transcription of Arsg [HTRIdb; PMID 20554955]